Organism: Caloramator proteoclasticus DSM 10124. Proteins placed by automatic annotation (unreviewed entries).

Sub-pathway: dimethylallyl diphosphate from (2E)-4-hydroxy-3-methylbutenyl diphosphate
Step 1 of 1: 4-hydroxy-3-methylbut-2-enyl diphosphate reductase (EC 1.17.7.4). Genes: ispH (SAMN02746091_00351, A0A1M4TCY1)
  dimethylallyl diphosphate + 2 oxidized [2Fe-2S]-[ferredoxin] + H2O = (2E)-4-hydroxy-3-methylbut-2-enyl diphosphate + 2 reduced [2Fe-2S]-[ferredoxin] + 2 H(+) [RHEA:24825]
  isopentenyl diphosphate + 2 oxidized [2Fe-2S]-[ferredoxin] + H2O = (2E)-4-hydroxy-3-methylbut-2-enyl diphosphate + 2 reduced [2Fe-2S]-[ferredoxin] + 2 H(+) [RHEA:24488]

Pathway: dimethylallyl diphosphate biosynthesis (isoprenoid biosynthesis) in Caloramator proteoclasticus DSM 10124.
